Disease: Saul-Wilson syndrome
Species: Mus musculus
Database: Rat Genome Database disease ontology annotations
Description: A bone development disease characterized by early developmental delay primarily involving speech, distinct facial features, short stature, brachydactyly, clubfoot deformities, cataracts, and microcephaly that has material basis in heterozygous mutation in the COG4 gene on chromosome 16q22.1.
Identifier: DOID:0111673
Synonyms: MICROCEPHALIC OSTEODYSPLASTIC DYSPLASIA; microcephalic osteodysplastic dysplasia, Saul-Wilson type; SWILS
Parent terms: is a autosomal dominant disease; is a osteochondrodysplasia
Evidence codes: ISO sequence orthology

Genes annotated directly (1):
- Cog4 (component of oligomeric golgi complex 4): ISO from OMIM; ISO from ClinVar PMID:21185756
